GPR83
Organism: Sus scrofa

Ligands in cell-cell communication lists:
CCK (Cholecystokinin): listed by ConnectomeDB2025; inferred from the human pair; PMID 35605991
NPY (Pro-neuropeptide Y (Fragment)): listed by ConnectomeDB2025; inferred from the human pair; PMID 17240481
PCSK1N: listed by ConnectomeDB2025; inferred from the human pair; PMID 35605991